AGORA2 Neofamilia massiliensis DSM 100639: Reactions with no subsystem
Organism: Neofamilia massiliensis DSM 100639
1 reaction.

reaction | equation | compartment | EC | gene rule | PMID
bio1 | 0.0071953 10-Formyltetrahydrofolate + 0.0071953 2-Demethylmenaquinone 8 + 0.0071953 5-Methyltetrahydrofolate + 0.0071953 acyl carrier protein + 0.0030956 Peptidoglycan polymer (n subunits) + 0.0071953 Adenosylcobalamin + 0.26756 L-alanine + 0.0071953 S-Adenosyl-L-methionine + 0.1934 L-arginine + 0.14833 L-asparagine + 0.14833 L-aspartate + 41.2914 ATP + 0.0071953 Biotin + 0.0071953 calcium(2+) + 0.0071953 Chloride + 0.025117 cardiolipin (tetraoctadecanoyl, n-C18:0) + 0.0071953 Coenzyme A + 0.0071953 Co2+ + 0.026124 CTP + 0.0071953 Cu2+ + 0.056954 L-cysteine + 0.017739 dATP + 0.0091385 dCTP + 0.0091385 dGTP + DNA replication + 0.017739 dTTP + 0.0071953 Flavin adenine dinucleotide oxidized + 0.0071953 Fe2+ + 0.0071953 Fe3+ + 0.0071953 FMN + 0.261 L-glutamine + 0.261 L-glutamate + 0.40933 Glycine + 0.0030956 glycerol teichoic acid (n=45), linked, unsubstituted + 0.0030956 glycerol teichoic acid (n=45), linked, D-ala substituted + 0.0030956 glycerol teichoic acid (n=45), linked, glucose substituted + 0.0071953 Reduced glutathione + 0.042403 GTP + 41.257 proton + 0.081948 L-histidine + 0.27043 L-isoleucine + 0.0071953 potassium + 0.34746 L-leucine + 0.3237 L-lysine + 0.1135 L-methionine + 0.0071953 magnesium + 0.0071953 Mn2+ + 0.0071953 Menaquinone 8 + 0.0071953 Nicotinamide adenine dinucleotide + 0.0071953 Nicotinamide adenine dinucleotide phosphate + 0.025117 phosphatidylethanolamine (dioctadecanoyl, n-C18:0) + 0.025117 Phosphatidylglycerol (dioctadecanoyl, n-C18:0) + 0.17619 L-phenylalanine + 0.0071953 Protoheme + 0.16103 L-proline + Protein biosynthesis + 0.0071953 Putrescine + 0.0071953 Pyridoxal 5-phosphate + 0.0071953 Ubiquinone-8 + 0.0071953 Riboflavin + RNA transcription + 0.21675 L-serine + 0.0071953 Siroheme + 0.0071953 sulfate + 0.0071953 Spermidine + 0.0030956 Stearoyllipoteichoic acid (n=24), linked, unsubstituted + 0.0030956 Stearoyllipoteichoic acid (n=24), linked, N-acetyl-D-glucosamine + 0.0030956 Stearoyllipoteichoic acid (n=24), linked, D-alanine substituted + 0.0030956 Stearoyllipoteichoic acid (n=24), linked, glucose substituted + 0.0030956 minor teichoic acid (acetylgalactosamine glucose phosphate, n=30) + 0.0071953 5,6,7,8-Tetrahydrofolate + 0.0071953 Thiamine diphosphate + 0.18684 L-threonine + 0.054496 L-tryptophan + 0.11104 L-tyrosine + 0.0071953 UDP-N-acetyl-alpha-D-glucosamine(2-) + 0.0030956 Undecaprenyl diphosphate + 0.028225 UTP + 0.30772 L-valine + 0.0071953 Zinc => 0.012382 Peptidoglycan polymer (n-1 subunits) + 41.257 ADP + 0.0071953 apoprotein + Produced biomass + 0.0071953 Cobinamide + 0.0071953 5,6-Dimethylbenzimidazole + 45.354 Water + 41.2498 hydrogenphosphate + 0.1849 Diphosphate | cytoplasm | - | - | -